sjapgem S.japonica carotenoid curated: ethylene biosynthesis V (engineered)
Organism: Saccharina japonica
7 reactions and 20 genes.

1. enolase
   2-phospho-D-glycerate <=> H2O + phosphoenolpyruvate  (cytosol)
   Genes: (SJ17529) or (SJ13450) or (SJ08386)

2. phosphoenolpyruvate carboxylase
   phosphoenolpyruvate + hydrogencarbonate => phosphate + oxaloacetate  (cytosol)
   Genes: SJ04004

3. citrate synthase
   acetyl-CoA + H2O + oxaloacetate => citrate + coenzyme A + H+  (cytosol)
   Genes: SJ02212

4. citrate hydro-lyase (cis-aconitate-forming)
   citrate <=> cis-aconitate + H2O  (cytosol)
   Genes: (SJ18471) or (SJ22396)

5. cis-aconitate hydratase
   H2O + cis-aconitate <=> D-threo-isocitrate  (cytosol)
   Genes: (SJ18471) or (SJ22396)

6. isocitrate dehydrogenase
   D-threo-isocitrate + NADP+ <=> 2-oxoglutarate + CO2 + NADPH  (cytosol)
   Genes: SJ08749

7. phosphoglycerate mutase
   2-phospho-D-glycerate <=> 3-phospho-D-glycerate  (cytosol)
   Genes: (SJ13678) or (SJ14916) or (SJ09590) or (SJ12497) or (SJ14704) or (SJ16156) or (SJ21024) or (SJ01345) or (SJ14984) or (SJ12299) or (SJ15529) or (SJ21685)